Pathway: Vitamin B6 metabolism - Rhodococcus pyridinivorans SB3094
KEGG pathway rpy00750
Organism: Rhodococcus pyridinivorans SB3094 (Prokaryotes > Bacteria > Actinomycetota > Rhodococcus)
Genes are placed on KEGG's reference pathway by orthology. The organism may not use every step.
Class: Metabolism > Metabolism of cofactors and vitamins

Reactions:
- 2-Oxo-3-hydroxy-4-phosphobutanoate <=> O-Phospho-4-hydroxy-L-threonine. O-Phospho-4-hydroxy-L-threonine + 2-Oxoglutarate <=> 2-Oxo-3-hydroxy-4-phosphobutanoate + L-Glutamate (R05085, EC 2.6.1.52). Catalysed by phosphoserine aminotransferase: Y013_20595.
- Pyridoxine phosphate => Pyridoxal phosphate. Pyridoxine phosphate + Oxygen <=> Hydrogen peroxide + Pyridoxal phosphate (R00278, EC 1.4.3.5). Catalysed by pyridoxamine 5'-phosphate oxidase: Y013_20605, Y013_21510.
- D-Ribose 5-phosphate + D-Glyceraldehyde 3-phosphate + L-Glutamine => Pyridoxal phosphate. D-Ribose 5-phosphate + D-Glyceraldehyde 3-phosphate + L-Glutamine <=> Pyridoxal phosphate + L-Glutamate + 3 H2O + Orthophosphate (R10089, EC 4.3.3.6). Catalysed by pyridoxal 5'-phosphate synthase pdxS subunit: Y013_02070; pyridoxal 5'-phosphate synthase pdxT subunit: Y013_02090.
- O-Phospho-4-hydroxy-L-threonine => 4-Hydroxy-L-threonine. O-Phospho-4-hydroxy-L-threonine + H2O <=> 4-Hydroxy-L-threonine + Orthophosphate (R05086, EC 4.2.3.1). Catalysed by threonine synthase: Y013_24540.
- Pyridoxal => Pyridoxal phosphate. ATP + Pyridoxal <=> ADP + Pyridoxal phosphate (R00174, EC 2.7.1.35). Catalysed by pyridoxine kinase: Y013_00755.
- Pyridoxine <=> Pyridoxal. Pyridoxine + Oxygen <=> Pyridoxal + Hydrogen peroxide (R01711, EC 1.4.3.5). Catalysed by pyridoxamine 5'-phosphate oxidase: Y013_20605, Y013_21510.
- Pyridoxine => Pyridoxine phosphate. ATP + Pyridoxine <=> ADP + Pyridoxine phosphate (R01909, EC 2.7.1.35). Catalysed by pyridoxine kinase: Y013_00755.
- Pyridoxamine phosphate => Pyridoxal phosphate. Pyridoxamine phosphate + H2O + Oxygen <=> Pyridoxal phosphate + Ammonia + Hydrogen peroxide (R00277, EC 1.4.3.5). Catalysed by pyridoxamine 5'-phosphate oxidase: Y013_20605, Y013_21510.
- Pyridoxamine <=> Pyridoxal. Pyridoxamine + H2O + Oxygen <=> Pyridoxal + Ammonia + Hydrogen peroxide (R01710, EC 1.4.3.5). Catalysed by pyridoxamine 5'-phosphate oxidase: Y013_20605, Y013_21510.
- Pyridoxamine => Pyridoxamine phosphate. ATP + Pyridoxamine <=> ADP + Pyridoxamine phosphate (R02493, EC 2.7.1.35). Catalysed by pyridoxine kinase: Y013_00755.

Modules complete in this genome:
- Pyridoxal phosphate biosynthesis, R5P + glyceraldehyde-3P + glutamine => pyridoxal-P (M00916)
